Carbohydrate metabolism > starch metabolism > degradation > sugar translocation > glucose transporter (GlcT)
Oryza sativa ssp. indica, MapMan bin assignment (PLAZA 5.0)

Identifier: 3.2.3.4.2
Parent bin: Carbohydrate metabolism > starch metabolism > degradation > sugar translocation

Genes assigned to this bin (1):
- OsR498G0100116700.01
